One subsystem of Chlorella Ohadii GEM (fayazsoleymani/c_ohadii_GEM), a genome-scale metabolic model of Chlorella ohadii: 3 reactions and 4 genes.

reaction | equation | compartment | EC | gene rule | PMID
cysteine desulfurase;L-cysteine:[protein cysteine] sulfurtransferase | L-cysteine + Cysteine-Desulfurase-L-cysteine -> L-alanine + L-Cysteine-Desulfurase-persulfide | cytoplasm | - | KAI7844863.1 or KAI7837953.1 | -
1-deoxy-D-xylulose-5-phosphate synthase;1-deoxyxylulose-5-phosphate synthase;1-deoxy-D-xylulose 5-phosphate synthase | H+ + D-glyceraldehyde 3-phosphate + pyruvate -> CO2 + 1-deoxy-D-xylulose 5-phosphate | cytoplasm | 2.2.1.7 | KAI7845549.1 | -
[sulfur-carrier protein ThiS] adenylyltransferase;ThiS adenylyltransferase | Thi-S + H+ + ATP -> Adenylated-ThiS-Proteins + diphosphate | cytoplasm | 2.7.7.73 | KAI7842611.1 | -

Subsystem: thiazole biosynthesis I (facultative anaerobic bacteria)